# Endocytosis - Brugia malayi (filaria)
KEGG pathway bmy04144
Organism: Brugia malayi (filaria) (Eukaryotes > Animals > other Ecdysozoa > Nematodes)
Genes are placed on KEGG's reference pathway by orthology. The organism may not use every step.
Class: Cellular Processes > Transport and catabolism

Endocytosis is a mechanism for cells to remove ligands, nutrients, and plasma membrane (PM) proteins, and lipids from the cell surface, bringing them into the cell interior. Transmembrane proteins entering through clathrin-dependent endocytosis (CDE) have sequences in their cytoplasmic domains that bind to the APs (adaptor-related protein complexes) and enable their rapid removal from the PM. In addition to APs and clathrin, there are numerous accessory proteins including dynamin. Depending on the various proteins that enter the endosome membrane, these cargoes are sorted to distinct destinations. Some cargoes, such as nutrient receptors, are recycled back to the PM. Ubiquitylated membrane proteins, such as activated growth-factor receptors, are sorted into intraluminal vesicles and eventually end up in the lysosome lumen via multivesicular endosomes (MVEs). There are distinct mechanisms of clathrin-independent endocytosis (CIE) depending upon the cargo and the cell type.

Interactions and regulation (reference wiring, genes placed by orthology):
  Key: -> activation, -| inhibition, => induced expression, =| repressed expression, --- binding, -+- dissociation, ..> indirect effect, -/- lost interaction, ... state change.
  Bma-daf-1 phosphorylates Bma-daf-8
  the complex of Bma-unc-57 + Bma-sli-1 --- Bma-let-23
  the complex of Bma-epn-1 + Bma-ehs-1 --- Bma-let-23
  Bm7183/Bma-sli-1/Bma-wwp-1 ubiquitinates Bma-let-23
  Bma-src-1 phosphorylates Bma-cav-1
  Bma-vps-45 --- Bma-rabs-5
  Bm5977 --- Bma-vps-32.1
  Bma-vps-32.1 --- Bm5333
  Bma-did-2 --- Bma-vps-2
  Bma-hgrs-1 --- Bma-stam-1
  Bma-mvb-12 --- Bm5333

Genes:
  Bma-arf-6 (BM_BM7308): ADP-ribosylation factor 6, putative [K07941]
  Bma-pld-1 (BM_BM12216): Phospholipase d protein 1, putative [K01115; EC 3.1.4.4]
  Bma-dyn-1.2 (BM_BM9362): Uncharacterized protein [K01528; EC 3.6.5.5]
  Bma-dyn-1.1 (BM_BM1908): Dynamin, putative [K01528; EC 3.6.5.5]
  Bma-chc-1 (BM_BM13797): putative clathrin heavy chain, putative [K04646]
  Bma-apa-2 (BM_BM13806): Alpha-adaptin homolog, putative [K11824]
  Bma-dpy-23 (BM_BM13790): Uncharacterized protein [K11826]
  Bma-aps-2 (BM_BM13788): clathrin adaptor complex small chain, putative [K11827]
  Bma-daf-1 (BM_BM12004): Uncharacterized protein [K04674; EC 2.7.11.30]
  Bma-daf-8 (BM_BM9173): Uncharacterized protein [K23605]
  Bma-let-23 (BM_BM7615): Uncharacterized protein [K04361; EC 2.7.10.1]
  Bma-sli-1 (BM_BM5061): signal transduction protein CBL-B, putative [K04707; EC 2.3.2.27]
  Bma-unc-57 (BM_BM5545): BAR domain containing protein, putative [K11247]
  Bma-amph-1 (BM_BM4561): Variant SH3 domain containing protein [K12562]
  Bma-epn-1 (BM_BM5543): Uncharacterized protein [K12471]
  Bma-ehs-1 (BM_BM7644): EF hand family protein [K12472]
  Bma-spg-20 (BM_BM4521): Uncharacterized protein [K19366]
  Bm7183 (BM_BM7183): Uncharacterized protein [K10591; EC 2.3.2.26]
  Bma-wwp-1 (BM_BM6975): Uncharacterized protein [K05633; EC 2.3.2.26]
  Bma-grk-2 (BM_BM7964): Uncharacterized protein [K00910; EC 2.7.11.15]
  Bma-arr-1 (BM_BM4328): Uncharacterized protein [K04439]
  Bm2051 (BM_BM2051): WH1 domain containing protein [K23612]
  Bma-arx-2 (BM_BM4867): actin-like protein C, putative,actin-like protein 2, putative [K17260]
  Bma-arx-1 (BM_BM7036): Arp2/3 complex component protein 1, putative [K18584]
  Bma-arx-3 (BM_BM13858): Uncharacterized protein [K05757]
  Bma-arx-4 (BM_BM6289): ARP2/3 complex 34 kDa subunit, putative [K05758]
  Bma-arx-5 (BM_BM6378): ARP2/3 complex 21 kDa subunit, putative [K05756]
  Bma-arx-6 (BM_BM2620): ARP2/3 complex 20 kDa subunit, putative [K05755]
  Bm5034 (BM_BM5034): ARP2/3 complex 16 kDa subunit, putative [K05754]
  Bma-hsp-1 (BM_BM3611): Uncharacterized protein [K03283]
  Bm9435 (BM_BM9435): KIAA1033 protein, putative [K18465]
  Bm5581 (BM_BM5581): Protein KIAA0196, putative [K18464]
  Bma-cap-1 (BM_BM3041): Uncharacterized protein [K10364]
  Bma-cap-2 (BM_BM14023): F-actin capping protein beta subunit, putative [K10365]
  Bma-vps-29 (BM_BM7638): vacuolar protein sorting 29, putative [K18467]
  Bma-vps-26 (BM_BM5862): vacuolar protein sorting 26 homolog, putative [K18466]
  Bma-vps-35 (BM_BM4608): Uncharacterized protein [K18468]
  Bma-snx-3 (BM_BM6210): Sorting nexin 12, putative [K17918]
  Bm9636 (BM_BM9636): Uncharacterized protein [K11866; EC 3.4.19.12]
  Bma-rab-7 (BM_BM13717): ras-related protein Rab-7, putative [K07897; EC 3.6.5.2]
  Bma-hgrs-1 (BM_BM2052): VHS domain containing protein [K12182]
  Bma-stam-1 (BM_BM2596): Uncharacterized protein [K04705]
  Bma-tsg-101 (BM_BM2116): conserved hypothetical protein,hypothetical protein [K12183]
  Bma-mvb-12 (BM_BM1998): CG7192-PB, putative [K12186]
  Bma-vps-28 (BM_BM14040): VPS28 protein homolog, putative [K12184]
  Bma-vps-22 (BM_BM2435): EAP30 subunit of ELL complex, putative [K12188]
  Bma-vps-36 (BM_BM3420): Uncharacterized protein [K12190]
  Bma-vps-25 (BM_BM6114): GCD14 protein, putative [K12189]
  Bma-vps-20 (BM_BM6971): FLJ11749-like, putative [K12195]
  Bma-vps-32.1 (BM_BM2970): Uncharacterized protein [K12194]
  Bma-vps-24 (BM_BM14032): SNF7 family protein [K12193]
  Bma-vps-2 (BM_BM6583): SNF7 family protein [K12191]
  Bm5977 (BM_BM5977): Uncharacterized protein [K15053]
  Bma-did-2 (BM_BM14033): RIKEN cDNA 2610002M06, putative [K12197]
  Bma-vps-60 (BM_BM3997): Uncharacterized protein [K12198]
  Bma-istr-1 (BM_BM4982): Uncharacterized protein [K19476]
  Bm5333 (BM_BM5333): Uncharacterized protein [K12200]
  Bma-snx-1 (BM_BM1971): PX domain containing protein [K17917]
  Bma-src-1 (BM_BM7182): SRC-1, putative [K05704; EC 2.7.10.2]
  Bm6727 (BM_BM6727): RAS-like GTP-binding protein RhoA, putative [K04513]
  Bma-rho-1.1 (BM_BM10155): RAS-like GTP-binding protein RhoA, putative [K04513]
  Bma-rho-1.2 (BM_BM9534): Uncharacterized protein [K04513]
  Bma-cav-1 (BM_BM5771): Uncharacterized protein [K06278]
  Bma-rab-5.1 (BM_BM13659): Ras-related protein Rab-5B, putative [K07888]
  Bma-rabn-5 (BM_BM3130): FYVE zinc finger family protein [K12480]
  Bma-rabs-5 (BM_BM6531): Uncharacterized protein [K12481]
  Bm10133 (BM_BM10133): FYVE zinc finger family protein [K12482]
  Bma-vps-45 (BM_BM13828): Uncharacterized protein [K12479]
  Bma-rab-10 (BM_BM5972): Uncharacterized protein [K07903]
  Bma-rab-8 (BM_BM3010): Uncharacterized protein [K07901]
  Bm4761 (BM_BM4761): Uncharacterized protein [K07901]
  Bma-rab-35 (BM_BM6601): Uncharacterized protein [K07876]
  Bm4321 (BM_BM4321): Ras-related protein Rab-11B, putative [K07905]
  Bma-unc-116 (BM_BM16923): Uncharacterized protein [K10396; EC 5.6.1.3]
  Bma-rfip-1 (BM_BM4422): Uncharacterized protein [K12485]
  Bma-par-6 (BM_BM6028): Uncharacterized protein [K06093]
  Bma-pkc-3 (BM_BM3221): protein kinase C3,putative [K06069; EC 2.7.11.13]
  Bma-cdc-42 (BM_BM5286): GTP-binding protein, putative [K04393]
  Bma-git-1 (BM_BM3370): Uncharacterized protein [K12487]
  Bm8154 (BM_BM8154): GTP-ase activating protein for Arf containing protein [K12488]
  Bma-cnt-1 (BM_BM6306): GTP-ase activating protein for Arf containing protein [K12489]
  Bm4753 (BM_BM4753): GTP-ase activating protein for Arf containing protein [K12492]
  Bm3172 (BM_BM3172): Uncharacterized protein [K12493]
  Bma-bris-1 (BM_BM5066): loner ISO1, putative [K12495]
  Bma-grp-1 (BM_BM4843): Uncharacterized protein [K18441]
  Bma-agef-1 (BM_BM12093): symbol, putative [K18442]
  Bma-gbf-1 (BM_BM2350): Sec7 domain containing protein [K18443]
  Bma-arf-1.2 (BM_BM4102): ADP-ribosylation factor 1, putative [K07937]
  Bma-arf-3 (BM_BM4531): Uncharacterized protein [K07939]

Compounds on the reference map, across all species:
GDP; GTP; 1-Phosphatidyl-1D-myo-inositol 3-phosphate; 1-Phosphatidyl-D-myo-inositol 4,5-bisphosphate; Phosphatidylinositol-3,4,5-trisphosphate; 1-Phosphatidyl-1D-myo-inositol 3,5-bisphosphate

Related pathways:
  Phosphatidylinositol signaling system; SNARE interactions in vesicular transport; Lysosome; TGF-beta signaling pathway
